Nicotinate and nicotinamide metabolism in Citrobacter sedlakii
Subsystem of 67826.48 (emmamglass/ProbioticsAndWomensHealth), a genome-scale metabolic model of Citrobacter sedlakii. It holds 20 reactions and 32 genes.
The model file names no subsystems; reactions are grouped by the subsystem or pathway that their identifiers have in BiGG, VMH, KEGG or MetaCyc, so a group may be only a fragment of its pathway.
Identifiers like cro:ROD_14631 are KEGG genes, often of other species, which seem to stand in for this genome's matching genes.

1. Nad(P)(+) Transhydrogenase (B-Specific), EC 1.6.1.1, 1.6.1.2, 1.6.1.3
   NAD + NADPH <=> NADH + NADP  (cytosol)
   Genes: cro:ROD_14631 or cama:F384_21810 or cro:ROD_14621

2. L-Aspartate Oxidase, EC 1.4.3.16
   O2 + L-Aspartate => H2O2 + Iminoaspartate  (cytosol)
   Genes: cama:F384_14140

3. Quinolinate Synthase, EC 2.5.1.72
   Iminoaspartate + Glycerone-phosphate => Quinolinate + 2 H2O + Phosphate + H+  (cytosol)
   Genes: saga:M5M_19155 or cko:CKO_02390

4. NAD diphosphatase, EC 3.6.1.22, 3.6.1.9
   H2O + NAD => AMP + 2 H+ + Nicotinamide ribonucleotide  (cytosol)
   Genes: elo:EC042_2980 or cro:ROD_37561 or mpa:MAP_3299c

5. Nicotinamide-D-ribonucleotide amidohydrolase, EC 3.5.1.42
   Nicotinamide ribonucleotide + H2O <=> NH3 + Nicotinate ribonucleotide  (cytosol)
   Genes: panp:PSNIH2_18440 or eco:b2700 or shl:Shal_4097

6. Nicotinate Phosphoribosyltransferase, EC 2.4.2.11
   Nicotinate ribonucleotide + PPi <=> Niacin + PRPP  (cytosol)
   Genes: aaxa:NCTC10138_01451 or cro:ROD_10001

7. Nicotinamidase, EC 3.5.1.19, 3.5.1.4
   Nicotinamide + H2O <=> NH3 + Niacin  (cytosol)
   Genes: sru:SRU_1457 or cama:F384_05830

8. Nicotinate D-ribonucleoside:orthophosphate ribosyltransferase, EC 2.4.2.1
   Nicotinate D-ribonucleoside + Phosphate <=> H+ + Niacin + Ribose 1-phosphate  (cytosol)
   Genes: cko:CKO_03407 or apv:Apar_0977

9. N-Ribosylnicotinamide:orthophosphate ribosyltransferase, EC 2.4.2.1
   Phosphate + N-Ribosylnicotinamide <=> H+ + Nicotinamide + Ribose 1-phosphate  (cytosol)
   Genes: cko:CKO_03407 or apv:Apar_0977

10. Nicotinate D-ribonucleotide phosphohydrolase, EC 3.1.3.5
   H2O + Nicotinate ribonucleotide => Nicotinate D-ribonucleoside + Phosphate  (cytosol)
   Genes: bih:BIP78_1623 or caf:AL524_01115 or cfd:CFNIH1_12560 or cfar:CI104_21220 or cro:ROD_30651

11. Atp:Nicotinamide-Nucleotide Adenylyltransferase, Nucleus, EC 2.7.7.1, 2.7.7.18
   ATP + Nicotinate ribonucleotide => Deamido-NAD + PPi  (cytosol)
   Genes: mos:AXE82_05660 or cro:ROD_49131 or cro:ROD_06591 or gdj:Gdia_1083

12. Nad(+) Synthase (Glutamine-Hydrolysing), EC 6.3.5.1
   H2O + ATP + L-Glutamine + Deamido-NAD => NAD + PPi + AMP + L-Glutamate + 2 H+  (cytosol)
   Genes: bsb:Bresu_0326

13. Deamino-NAD+ nucleotidohydrolase, EC 3.6.1.22, 3.6.1.9
   H2O + Deamido-NAD <=> AMP + 2 H+ + Nicotinate ribonucleotide  (cytosol)
   Genes: elo:EC042_2980 or cro:ROD_37561 or mpa:MAP_3299c

14. Nad(+) Synthetase, EC 6.3.1.5, 6.3.5.1
   ATP + NH3 + Deamido-NAD => NAD + PPi + AMP + 2 H+  (cytosol)
   Genes: cro:ROD_13161

15. Nicotinamide ribonucleotide phosphohydrolase, EC 3.1.3.5
   H2O + Nicotinamide ribonucleotide <=> N-Ribosylnicotinamide + Phosphate  (cytosol)
   Genes: bih:BIP78_1623 or caf:AL524_01115 or cfd:CFNIH1_12560 or cfar:CI104_21220 or cro:ROD_30651

16. N-ribosylnicotinamide ribohydrolase, EC 3.2.2.-, 3.2.2.1
   H2O + N-Ribosylnicotinamide => H+ + Nicotinamide + beta-D-Ribofuranose  (cytosol)
   Genes: mesp:C1M53_16995

17. ATP:N-ribosylnicotinamide 5'-phosphotransferase, EC 2.7.1.22
   ATP + N-Ribosylnicotinamide <=> ADP + H+ + Nicotinamide ribonucleotide  (cytosol)
   Genes: cro:ROD_49131

18. Atp:Nicotinamide-Nucleotide Adenylyltransferase, Nucleus, EC 2.7.7.1, 2.7.7.18
   ATP + Nicotinamide ribonucleotide <=> NAD + PPi  (cytosol)
   Genes: mos:AXE82_05660 or cro:ROD_49131 or cro:ROD_06591 or gdj:Gdia_1083

19. Rxnbwi-19.X, EC 2.7.1.23
   ATP + NAD <=> NADP + ADP + H+  (cytosol)
   Genes: ecg:E2348C_2903

20. 2,6-dihydroxypseudooxynicotinehydrolase, EC 3.7.1.-, 3.7.1.19
   2,6-Dihydroxypseudooxynicotine + H2O <=> 4-Methylaminobutyrate + 2,6-Dihydroxypyridine + H+  (cytosol)
   Genes: arx:ARZXY2_4560